Organism: Hippocampus comes. Proteins placed by automatic annotation (unreviewed entries).

Member: deoxyhypusine monooxygenase (EC 1.14.99.29). Genes: DOHH (A0A3Q2XPU6)
  [eIF5A protein]-deoxyhypusine + AH2 + O2 = [eIF5A protein]-hypusine + A + H2O [RHEA:14101]

Pathway: eIF5A hypusination (protein modification) in Hippocampus comes.
